MapMan bin: RNA processing > RNA surveillance > mRNA deadenylation-dependent decay > mRNA decay factor (PAT1)
Species: Beta vulgaris
Database: MapMan bin assignment (PLAZA 5.0)
Identifier: 16.4.2.5
Parent bin: RNA processing > RNA surveillance > mRNA deadenylation-dependent decay

Genes assigned to this bin (2):
- EL10Ac7g17243
- EL10Ac1g00207
